Clusters of the STRING functional association network
Organism: Calidris pugnax

Axonemal dynein complex: CCDC65 (Coiled-coil domain containing 65); NME8 (NME/NM23 family member 8); WDR63 (WD repeat domain 63); DNAI1 (Dynein axonemal intermediate chain 1); CCDC103 (Coiled-coil domain containing 103); DRC1 (Dynein regulatory complex subunit 1); WDR78 (WD repeat domain 78)
Dynein heavy chain, N-terminal region 1, and Axonemal dynein light chain: LOC106885937 (Dynein heavy chain 5, axonemal-like); DNAH10 (Dynein axonemal heavy chain 10); DNAL4 (Dynein axonemal light chain 4); ENSCPUP00000026117 (annotation not available); DNALI1 (Dynein axonemal light intermediate chain 1)
Dynactin complex, and Actin: ACTR1A (Actin related protein 1A); ACTL7A (Actin like 7B); ACTR10 (Actin related protein 10); DCTN4 (Dynactin subunit 4); BICD2 (BICD cargo adaptor 2); DCTN1 (Dynactin subunit 1); DCTN3 (Dynactin subunit 3); FAM193B (Family with sequence similarity 193 member B); BICDL1 (BICD family like cargo adaptor 1); DCTN6 (Dynactin subunit 6); DCTN5 (Dynactin subunit 5); DCTN2 (Dynactin subunit 2)
Dynactin complex: ACTR10 (Actin related protein 10); DCTN4 (Dynactin subunit 4); DCTN1 (Dynactin subunit 1); DCTN3 (Dynactin subunit 3); DCTN6 (Dynactin subunit 6); DCTN5 (Dynactin subunit 5); DCTN2 (Dynactin subunit 2)
Mixed, incl. NUDE protein, C-terminal conserved region, and Pyramidal neuron migration to cerebral cortex: LOC106899647 (F-box/WD repeat-containing protein 7-like); NUDCD2 (NudC domain containing 2); TBC1D31 (TBC1 domain family member 31); DISC1 (Disrupted in schizophrenia 1 protein-like); NDEL1 (nudE neurodevelopment protein 1 like 1); NDE1 (nudE neurodevelopment protein 1)
Microtubule plus-end binding, and N-terminal conserved domain of Nudc.: CLASP2 (Cytoplasmic linker associated protein 2); SLAIN2 (SLAIN motif family member 2); MAPRE1 (Microtubule associated protein RP/EB family member 1); CLIP2 (CAP-Gly domain containing linker protein 2); CLIP1 (CAP-Gly domain containing linker protein 1); ENSCPUP00000010191 (annotation not available); TACC1 (Transforming acidic coiled-coil containing protein 1); MTUS2 (Microtubule associated scaffold protein 2); CKAP5 (Cytoskeleton associated protein 5); NUDC (Nuclear distribution C, dynein complex regulator); CLASP1 (Cytoplasmic linker associated protein 1); MAPRE2 (Microtubule associated protein RP/EB family member 2); TACC2 (Transforming acidic coiled-coil containing protein 2)
Microtubule plus-end binding: CLASP2 (Cytoplasmic linker associated protein 2); MAPRE1 (Microtubule associated protein RP/EB family member 1); CLIP2 (CAP-Gly domain containing linker protein 2); CLIP1 (CAP-Gly domain containing linker protein 1); ENSCPUP00000010191 (annotation not available); NUDC (Nuclear distribution C, dynein complex regulator); CLASP1 (Cytoplasmic linker associated protein 1); MAPRE2 (Microtubule associated protein RP/EB family member 2)
Inner dynein arm assembly, and Radial spokehead-like protein: RSPH4A (Radial spoke head protein 4 homolog A-like); PIH1D3 (PIH1 domain containing 3); CFAP300 (Cilia and flagella associated protein 300); RSPH9 (Radial spoke head component 9); LRRC6 (Leucine rich repeat containing 6); DRC3 (Dynein regulatory complex subunit 3); CCDC40 (Coiled-coil domain containing 40); LOC106894714 (Zinc finger MYND domain-containing protein 10-like); RSPH1 (Radial spoke head component 1); CFAP298 (Cilia and flagella associated protein 298); CCDC39 (Coiled-coil domain containing 39); DNAAF5 (Dynein axonemal assembly factor 5); DNAAF4 (Dynein axonemal assembly factor 4)
Radial spokehead-like protein, and Inner dynein arm assembly: RSPH4A (Radial spoke head protein 4 homolog A-like); RSPH9 (Radial spoke head component 9); LRRC6 (Leucine rich repeat containing 6); LOC106894714 (Zinc finger MYND domain-containing protein 10-like); RSPH1 (Radial spoke head component 1); DNAAF5 (Dynein axonemal assembly factor 5)
Mixed, incl. Regulation of actin filament depolymerization, and Interaction between L1 and Ankyrins: ADD3 (Adducin 3); ADI1 (Acireductone dioxygenase 1); SH3BP5L (SH3 binding domain protein 5 like); SPTBN1 (Spectrin beta, non-erythrocytic 1); ENSCPUP00000007675 (annotation not available); CARMIL1 (Capping protein regulator and myosin 1 linker 1); ENSCPUP00000010111 (annotation not available); ADD1 (Adducin 1); SH3BP2 (SH3 domain binding protein 2); ANK1 (Ankyrin 1); ANK1-2 (Ankyrin 1); ENSCPUP00000011898 (annotation not available); LOC106896292 (Spectrin beta chain, non-erythrocytic 4-like); ANKRD29 (Ankyrin repeat domain 29); CAPZA2 (Capping actin protein of muscle Z-line subunit alpha 2); TNKS (Tankyrase); CAPZA1 (Capping actin protein of muscle Z-line subunit alpha 1); SPTBN2 (Spectrin beta chain, non-erythrocytic 2-like); CARMIL2 (Capping protein regulator and myosin 1 linker 2); LOC106889924 (Spectrin alpha chain, non-erythrocytic 1); LOC106888473 (Spectrin alpha chain, non-erythrocytic 1-like); ANK3 (Ankyrin 3); ADD2 (Adducin 2); ENSCPUP00000016724 (annotation not available); ENOPH1 (Enolase-phosphatase 1); ENSCPUP00000019350 (annotation not available); ENSCPUP00000019655 (annotation not available); TNKS2 (Tankyrase 2); ENSCPUP00000020579 (annotation not available); ENSCPUP00000021016 (annotation not available); ENSCPUP00000021017 (annotation not available); ENSCPUP00000022565 (annotation not available); LOC106891813 (Dystonin-like); LOC106891816 (Plectin-like); RNF146 (Ring finger protein 146); MACF1 (Microtubule actin crosslinking factor 1); CAPZB (Capping actin protein of muscle Z-line subunit beta); APIP (APAF1 interacting protein); MTPN (Myotrophin)
Mixed, incl. Spectrin, and Interaction between L1 and Ankyrins: SH3BP5L (SH3 binding domain protein 5 like); SPTBN1 (Spectrin beta, non-erythrocytic 1); ENSCPUP00000007675 (annotation not available); ENSCPUP00000010111 (annotation not available); SH3BP2 (SH3 domain binding protein 2); ANK1 (Ankyrin 1); ANK1-2 (Ankyrin 1); ENSCPUP00000011898 (annotation not available); LOC106896292 (Spectrin beta chain, non-erythrocytic 4-like); ANKRD29 (Ankyrin repeat domain 29); TNKS (Tankyrase); SPTBN2 (Spectrin beta chain, non-erythrocytic 2-like); LOC106889924 (Spectrin alpha chain, non-erythrocytic 1); LOC106888473 (Spectrin alpha chain, non-erythrocytic 1-like); ANK3 (Ankyrin 3); ENSCPUP00000016724 (annotation not available); ENSCPUP00000019350 (annotation not available); ENSCPUP00000019655 (annotation not available); TNKS2 (Tankyrase 2); ENSCPUP00000020579 (annotation not available); ENSCPUP00000021016 (annotation not available); ENSCPUP00000021017 (annotation not available); ENSCPUP00000022565 (annotation not available); LOC106891813 (Dystonin-like); LOC106891816 (Plectin-like); RNF146 (Ring finger protein 146); MACF1 (Microtubule actin crosslinking factor 1)
Mixed, incl. Spectrin, and Interaction between L1 and Ankyrins: SPTBN1 (Spectrin beta, non-erythrocytic 1); ENSCPUP00000007675 (annotation not available); ENSCPUP00000010111 (annotation not available); ANK1 (Ankyrin 1); ANK1-2 (Ankyrin 1); LOC106896292 (Spectrin beta chain, non-erythrocytic 4-like); ANKRD29 (Ankyrin repeat domain 29); SPTBN2 (Spectrin beta chain, non-erythrocytic 2-like); LOC106889924 (Spectrin alpha chain, non-erythrocytic 1); LOC106888473 (Spectrin alpha chain, non-erythrocytic 1-like); ANK3 (Ankyrin 3); ENSCPUP00000016724 (annotation not available); ENSCPUP00000019350 (annotation not available); ENSCPUP00000020579 (annotation not available); ENSCPUP00000021016 (annotation not available); ENSCPUP00000021017 (annotation not available); ENSCPUP00000022565 (annotation not available); LOC106891813 (Dystonin-like); LOC106891816 (Plectin-like); MACF1 (Microtubule actin crosslinking factor 1)
Mixed, incl. Spectrin, and Growth-Arrest-Specific Protein 2 Domain: ENSCPUP00000007675 (annotation not available); ANK1-2 (Ankyrin 1); LOC106896292 (Spectrin beta chain, non-erythrocytic 4-like); LOC106889924 (Spectrin alpha chain, non-erythrocytic 1); LOC106888473 (Spectrin alpha chain, non-erythrocytic 1-like); ENSCPUP00000019350 (annotation not available); ENSCPUP00000021016 (annotation not available); ENSCPUP00000021017 (annotation not available); LOC106891813 (Dystonin-like); LOC106891816 (Plectin-like); MACF1 (Microtubule actin crosslinking factor 1)
Spectrin, and Costamere: ENSCPUP00000007675 (annotation not available); ANK1-2 (Ankyrin 1); LOC106896292 (Spectrin beta chain, non-erythrocytic 4-like); LOC106889924 (Spectrin alpha chain, non-erythrocytic 1); LOC106888473 (Spectrin alpha chain, non-erythrocytic 1-like); ENSCPUP00000019350 (annotation not available)
Inositol trisphosphate phosphatase activity, and Phosphatidylinositol 3-kinase regulatory subunit P85 inter-SH2 domain: INPP4A (Inositol polyphosphate-4-phosphatase type I A); PIK3R3 (Phosphoinositide-3-kinase regulatory subunit 3); INPPL1 (Inositol polyphosphate phosphatase like 1); INPP5D (Inositol polyphosphate-5-phosphatase D); PIK3C2G (Phosphatidylinositol-4-phosphate 3-kinase catalytic subunit type 2 gam)
Growth-Arrest-Specific Protein 2 Domain, and Spectrin repeat: ENSCPUP00000021016 (annotation not available); ENSCPUP00000021017 (annotation not available); LOC106891813 (Dystonin-like); LOC106891816 (Plectin-like); MACF1 (Microtubule actin crosslinking factor 1)
Spectrin binding, and Spectrin: ANKRD29 (Ankyrin repeat domain 29); SPTBN2 (Spectrin beta chain, non-erythrocytic 2-like); ENSCPUP00000016724 (annotation not available); ENSCPUP00000020579 (annotation not available); ENSCPUP00000022565 (annotation not available)
Positive regulation of telomere capping, and poly-ADP-D-ribose binding: SH3BP2 (SH3 domain binding protein 2); ENSCPUP00000011898 (annotation not available); TNKS (Tankyrase); ENSCPUP00000019655 (annotation not available); TNKS2 (Tankyrase 2); RNF146 (Ring finger protein 146)
Mixed, incl. F-actin capping protein complex, and Methionine biosynthesis: ADD3 (Adducin 3); ADI1 (Acireductone dioxygenase 1); CARMIL1 (Capping protein regulator and myosin 1 linker 1); ADD1 (Adducin 1); CAPZA2 (Capping actin protein of muscle Z-line subunit alpha 2); CAPZA1 (Capping actin protein of muscle Z-line subunit alpha 1); CARMIL2 (Capping protein regulator and myosin 1 linker 2); ADD2 (Adducin 2); ENOPH1 (Enolase-phosphatase 1); CAPZB (Capping actin protein of muscle Z-line subunit beta); APIP (APAF1 interacting protein); MTPN (Myotrophin)
F-actin capping protein complex: CAPZA2 (Capping actin protein of muscle Z-line subunit alpha 2); CAPZA1 (Capping actin protein of muscle Z-line subunit alpha 1); ADD2 (Adducin 2); CAPZB (Capping actin protein of muscle Z-line subunit beta); MTPN (Myotrophin)
Mixed, incl. Cell-cell adhesion mediator activity, and Amyloid A4: PTPRN (Protein tyrosine phosphatase receptor type N); CNTN5 (Contactin 5); TPST1 (Tyrosylprotein sulfotransferase 1); CA10 (Carbonic anhydrase 10); APBB2 (Amyloid beta precursor protein binding family B member 2); FSTL4 (Follistatin like 4); PRNP (Prion protein); NCAM1 (Neural cell adhesion molecule 1); CNTNAP4 (Contactin associated protein like 4); CNTN1 (Contactin 1); NRCAM (Neuronal cell adhesion molecule); TNFRSF21 (TNF receptor superfamily member 21); APP (Amyloid beta precursor protein); NCAM2 (Neural cell adhesion molecule 2); CLSTN1 (Calsyntenin 1); ANKDD1B (Ankyrin repeat and death domain containing 1B); MCAM (Melanoma cell adhesion molecule); CNTN2 (Contactin 2); APLP2 (Amyloid beta precursor like protein 2); CNTNAP1 (Contactin associated protein 1); KIAA1324L (KIAA1324 like); NCAN (Neurocan); APBA2 (Amyloid beta precursor protein binding family A member 2); NFASC (Neurofascin); PODXL2 (Podocalyxin like 2); CNTNAP5 (Contactin associated protein like 5); GYPC (Glycophorin C (Gerbich blood group)); CNTN4 (Contactin 4); CNTN6 (Contactin 6); CHL1 (Cell adhesion molecule L1 like); CNTN3 (Contactin 3); CNTNAP2 (Contactin associated protein like 2)
Mixed, incl. Cell-cell adhesion mediator activity, and NCAM1 interactions: CNTN5 (Contactin 5); PRNP (Prion protein); NCAM1 (Neural cell adhesion molecule 1); CNTNAP4 (Contactin associated protein like 4); CNTN1 (Contactin 1); NRCAM (Neuronal cell adhesion molecule); NCAM2 (Neural cell adhesion molecule 2); ANKDD1B (Ankyrin repeat and death domain containing 1B); CNTN2 (Contactin 2); CNTNAP1 (Contactin associated protein 1); NCAN (Neurocan); NFASC (Neurofascin); CNTNAP5 (Contactin associated protein like 5); GYPC (Glycophorin C (Gerbich blood group)); CNTN4 (Contactin 4); CNTN6 (Contactin 6); CHL1 (Cell adhesion molecule L1 like); CNTN3 (Contactin 3); CNTNAP2 (Contactin associated protein like 2)
Mixed, incl. Bravo-like intracellular region, and Coagulation factor 5/8 C-terminal domain, discoidin domain: CNTN5 (Contactin 5); CNTNAP4 (Contactin associated protein like 4); CNTN1 (Contactin 1); NRCAM (Neuronal cell adhesion molecule); CNTN2 (Contactin 2); CNTNAP1 (Contactin associated protein 1); NFASC (Neurofascin); CNTNAP5 (Contactin associated protein like 5); CNTN6 (Contactin 6); CHL1 (Cell adhesion molecule L1 like); CNTNAP2 (Contactin associated protein like 2)
Mixed, incl. Neurofascin interactions, and Bravo-like intracellular region: CNTN1 (Contactin 1); CNTN2 (Contactin 2); CNTNAP1 (Contactin associated protein 1); NFASC (Neurofascin); CHL1 (Cell adhesion molecule L1 like); CNTNAP2 (Contactin associated protein like 2)
Amyloid A4, and Postsynaptic endosome: APBB2 (Amyloid beta precursor protein binding family B member 2); APP (Amyloid beta precursor protein); CLSTN1 (Calsyntenin 1); APLP2 (Amyloid beta precursor like protein 2); APBA2 (Amyloid beta precursor protein binding family A member 2)
Mixed, incl. Sensory perception of sound, and Glutathione S-transferase, C-terminal domain: ENSCPUP00000000215 (annotation not available); ENSCPUP00000000281 (annotation not available); CIB2 (Calcium and integrin binding family member 2); TMC2 (Transmembrane channel-like protein 2); WHRN (Whirlin); USH1C (USH1 protein network component harmonin); PCDH15 (Protocadherin related 15); LOC106895045 (Unconventional myosin-X-like); LOC106902038 (Neural-cadherin-like); USH1G (USH1 protein network component sans); ENSCPUP00000003465 (annotation not available); ENSCPUP00000003536 (annotation not available); ENSCPUP00000003538 (annotation not available); NOVA1 (NOVA alternative splicing regulator 1); MYO7A (Myosin VIIA); ENSCPUP00000007924 (annotation not available); PLS1 (Plastin 1); TMC1 (Transmembrane channel like 1); RIPOR2 (RHO family interacting cell polarization regulator 2); GRXCR2 (Glutaredoxin and cysteine rich domain containing 2); TWF1 (Twinfilin actin binding protein 1); CLIC2 (Chloride intracellular channel protein 2-like); CLIC5 (Chloride intracellular channel 5); FSCN1 (Fascin actin-bundling protein 1); ENSCPUP00000015222 (annotation not available); ENSCPUP00000015336 (annotation not available); ENSCPUP00000015342 (annotation not available); ENSCPUP00000016476 (annotation not available); CAPG (Capping actin protein, gelsolin like); SCIN (Scinderin); CLIC6 (Chloride intracellular channel 6); SRRM4 (Serine/arginine repetitive matrix 4); LHFPL3 (LHFPL tetraspan subfamily member 3); SLC26A5 (Solute carrier family 26 member 5); CDH23 (Cadherin related 23); ENSCPUP00000021414 (annotation not available); LOC106887207 (Secretin-like); MYO10 (Myosin X); GSN (Gelsolin); CLIC4 (Chloride intracellular channel 4); ANKS4B (Ankyrin repeat and sterile alpha motif domain containing 4B); LHFPL5 (LHFPL tetraspan subfamily member 5); USH2A (Usherin); MEX3B (Mex-3 RNA binding family member B); TMC3 (Transmembrane channel like 3); ENSCPUP00000027613 (annotation not available); MYO7B (Myosin VIIB); ADGRV1 (Adhesion G protein-coupled receptor V1); CIB3 (Calcium and integrin binding family member 3); LHFPL4 (LHFPL tetraspan subfamily member 4); CPD (Carboxypeptidase D)
Mixed, incl. Stereocilium bundle, and Vesicle transport along actin filament: ENSCPUP00000000215 (annotation not available); ENSCPUP00000000281 (annotation not available); CIB2 (Calcium and integrin binding family member 2); TMC2 (Transmembrane channel-like protein 2); WHRN (Whirlin); USH1C (USH1 protein network component harmonin); PCDH15 (Protocadherin related 15); LOC106895045 (Unconventional myosin-X-like); LOC106902038 (Neural-cadherin-like); USH1G (USH1 protein network component sans); ENSCPUP00000003465 (annotation not available); ENSCPUP00000003536 (annotation not available); ENSCPUP00000003538 (annotation not available); MYO7A (Myosin VIIA); ENSCPUP00000007924 (annotation not available); PLS1 (Plastin 1); TMC1 (Transmembrane channel like 1); RIPOR2 (RHO family interacting cell polarization regulator 2); GRXCR2 (Glutaredoxin and cysteine rich domain containing 2); TWF1 (Twinfilin actin binding protein 1); CLIC2 (Chloride intracellular channel protein 2-like); CLIC5 (Chloride intracellular channel 5); FSCN1 (Fascin actin-bundling protein 1); ENSCPUP00000015222 (annotation not available); ENSCPUP00000015336 (annotation not available); ENSCPUP00000015342 (annotation not available); ENSCPUP00000016476 (annotation not available); CAPG (Capping actin protein, gelsolin like); SCIN (Scinderin); CLIC6 (Chloride intracellular channel 6); LHFPL3 (LHFPL tetraspan subfamily member 3); CDH23 (Cadherin related 23); ENSCPUP00000021414 (annotation not available); LOC106887207 (Secretin-like); MYO10 (Myosin X); GSN (Gelsolin); CLIC4 (Chloride intracellular channel 4); ANKS4B (Ankyrin repeat and sterile alpha motif domain containing 4B); LHFPL5 (LHFPL tetraspan subfamily member 5); USH2A (Usherin); TMC3 (Transmembrane channel like 3); ENSCPUP00000027613 (annotation not available); MYO7B (Myosin VIIB); ADGRV1 (Adhesion G protein-coupled receptor V1); CIB3 (Calcium and integrin binding family member 3); LHFPL4 (LHFPL tetraspan subfamily member 4)
Mixed, incl. Stereocilia ankle link, and TMC domain: ENSCPUP00000000281 (annotation not available); CIB2 (Calcium and integrin binding family member 2); TMC2 (Transmembrane channel-like protein 2); WHRN (Whirlin); USH1C (USH1 protein network component harmonin); PCDH15 (Protocadherin related 15); LOC106902038 (Neural-cadherin-like); USH1G (USH1 protein network component sans); ENSCPUP00000003465 (annotation not available); ENSCPUP00000003536 (annotation not available); ENSCPUP00000003538 (annotation not available); MYO7A (Myosin VIIA); TMC1 (Transmembrane channel like 1); ENSCPUP00000015222 (annotation not available); ENSCPUP00000015336 (annotation not available); ENSCPUP00000015342 (annotation not available); LHFPL3 (LHFPL tetraspan subfamily member 3); CDH23 (Cadherin related 23); LOC106887207 (Secretin-like); ANKS4B (Ankyrin repeat and sterile alpha motif domain containing 4B); LHFPL5 (LHFPL tetraspan subfamily member 5); USH2A (Usherin); TMC3 (Transmembrane channel like 3); ADGRV1 (Adhesion G protein-coupled receptor V1); CIB3 (Calcium and integrin binding family member 3); LHFPL4 (LHFPL tetraspan subfamily member 4)
Stereocilia ankle link, and Equilibrioception: WHRN (Whirlin); USH1C (USH1 protein network component harmonin); USH1G (USH1 protein network component sans); ENSCPUP00000003465 (annotation not available); MYO7A (Myosin VIIA); ENSCPUP00000015222 (annotation not available); ENSCPUP00000015336 (annotation not available); ENSCPUP00000015342 (annotation not available); ANKS4B (Ankyrin repeat and sterile alpha motif domain containing 4B); USH2A (Usherin); ADGRV1 (Adhesion G protein-coupled receptor V1)
Stereocilia ankle link: WHRN (Whirlin); ENSCPUP00000015336 (annotation not available); ENSCPUP00000015342 (annotation not available); USH2A (Usherin); ADGRV1 (Adhesion G protein-coupled receptor V1)
Equilibrioception, and Protein localization to microvillus: USH1C (USH1 protein network component harmonin); USH1G (USH1 protein network component sans); MYO7A (Myosin VIIA); ENSCPUP00000015222 (annotation not available); ANKS4B (Ankyrin repeat and sterile alpha motif domain containing 4B)
Mixed, incl. GABA receptor binding, and TMC domain: CIB2 (Calcium and integrin binding family member 2); TMC2 (Transmembrane channel-like protein 2); PCDH15 (Protocadherin related 15); LOC106902038 (Neural-cadherin-like); LHFPL3 (LHFPL tetraspan subfamily member 3); CDH23 (Cadherin related 23); LOC106887207 (Secretin-like); LHFPL5 (LHFPL tetraspan subfamily member 5); TMC3 (Transmembrane channel like 3); CIB3 (Calcium and integrin binding family member 3); LHFPL4 (LHFPL tetraspan subfamily member 4)
TMC domain, and Lipoma HMGIC fusion partner-like protein: CIB2 (Calcium and integrin binding family member 2); TMC2 (Transmembrane channel-like protein 2); LHFPL5 (LHFPL tetraspan subfamily member 5); TMC3 (Transmembrane channel like 3); CIB3 (Calcium and integrin binding family member 3)
Mixed, incl. Interleukin-37 signaling, and BPS (Between PH and SH2): ENSCPUP00000000773 (annotation not available); ENSCPUP00000003691 (annotation not available); PTPN21 (Protein tyrosine phosphatase non-receptor type 21); HGFAC (HGF activator); PTPRQ (Protein tyrosine phosphatase receptor type Q); HABP2 (Hyaluronan binding protein 2); GRB14 (Growth factor receptor bound protein 14); ENSCPUP00000005097 (annotation not available); ENSCPUP00000005141 (annotation not available); PTPRK (Protein tyrosine phosphatase receptor type K); PTK7 (Protein tyrosine kinase 7 (inactive)); ENSCPUP00000009101 (annotation not available); DHX33 (DEAH-box helicase 33); PTPN20 (Protein tyrosine phosphatase non-receptor type 20); LRIT2 (Leucine rich repeat, Ig-like and transmembrane domains 2); LRIT1 (Leucine rich repeat, Ig-like and transmembrane domains 1); MAPK4 (Mitogen-activated protein kinase 4); MUSTN1 (Musculoskeletal, embryonic nuclear protein 1); LOC106894701 (Store-operated calcium entry regulator STIMATE); MAP3K7CL (MAP3K7 C-terminal like); SVEP1 (Sushi, von Willebrand factor type A, EGF and pentraxin domain containi); PTPN12 (Protein tyrosine phosphatase non-receptor type 12); GRB10 (Growth factor receptor bound protein 10); MAPK15 (Mitogen-activated protein kinase 15); LRIT3 (Leucine rich repeat, Ig-like and transmembrane domains 3); RERGL (RERG like); PTPRG (Protein tyrosine phosphatase receptor type G); ENSCPUP00000029359 (annotation not available); RNASEL (Ribonuclease L)
Mixed, incl. Glutathione S-transferase, C-terminal domain, and Gelsolin homology domain: LOC106895045 (Unconventional myosin-X-like); ENSCPUP00000007924 (annotation not available); PLS1 (Plastin 1); RIPOR2 (RHO family interacting cell polarization regulator 2); GRXCR2 (Glutaredoxin and cysteine rich domain containing 2); TWF1 (Twinfilin actin binding protein 1); CLIC2 (Chloride intracellular channel protein 2-like); CLIC5 (Chloride intracellular channel 5); FSCN1 (Fascin actin-bundling protein 1); CAPG (Capping actin protein, gelsolin like); SCIN (Scinderin); CLIC6 (Chloride intracellular channel 6); ENSCPUP00000021414 (annotation not available); MYO10 (Myosin X); GSN (Gelsolin); CLIC4 (Chloride intracellular channel 4); ENSCPUP00000027613 (annotation not available); MYO7B (Myosin VIIB)
Mixed, incl. Gelsolin homology domain, and FRG1-like domain: LOC106895045 (Unconventional myosin-X-like); ENSCPUP00000007924 (annotation not available); TWF1 (Twinfilin actin binding protein 1); FSCN1 (Fascin actin-bundling protein 1); CAPG (Capping actin protein, gelsolin like); SCIN (Scinderin); ENSCPUP00000021414 (annotation not available); MYO10 (Myosin X); GSN (Gelsolin); ENSCPUP00000027613 (annotation not available); MYO7B (Myosin VIIB)
Mixed, incl. Kringle, and Interleukin-37 signaling: ENSCPUP00000000773 (annotation not available); ENSCPUP00000003691 (annotation not available); PTPN21 (Protein tyrosine phosphatase non-receptor type 21); HGFAC (HGF activator); HABP2 (Hyaluronan binding protein 2); PTK7 (Protein tyrosine kinase 7 (inactive)); DHX33 (DEAH-box helicase 33); LRIT2 (Leucine rich repeat, Ig-like and transmembrane domains 2); LRIT1 (Leucine rich repeat, Ig-like and transmembrane domains 1); MAPK4 (Mitogen-activated protein kinase 4); MUSTN1 (Musculoskeletal, embryonic nuclear protein 1); LOC106894701 (Store-operated calcium entry regulator STIMATE); MAP3K7CL (MAP3K7 C-terminal like); SVEP1 (Sushi, von Willebrand factor type A, EGF and pentraxin domain containi); MAPK15 (Mitogen-activated protein kinase 15); LRIT3 (Leucine rich repeat, Ig-like and transmembrane domains 3); RERGL (RERG like); PTPRG (Protein tyrosine phosphatase receptor type G); ENSCPUP00000029359 (annotation not available); RNASEL (Ribonuclease L)
